Chorismate biosynthesis in Eubacterium pyruvativorans

Class: Metabolic intermediate biosynthesis. Proteins placed by automatic annotation (unreviewed entries).

Sub-pathway: chorismate from D-erythrose 4-phosphate and phosphoenolpyruvate
Step 1 of 7: 3-deoxy-7-phosphoheptulonate synthase (EC 2.5.1.54). Genes: SAMN05216508_10271 (A0A1I7FDG8)
  D-erythrose 4-phosphate + phosphoenolpyruvate + H2O = 7-phospho-2-dehydro-3-deoxy-D-arabino-heptonate + phosphate [RHEA:14717]
Step 3 of 7: 3-dehydroquinate dehydratase (EC 4.2.1.10). Genes: aroQ (SAMN05216508_10555, A0A1I7G8D0)
  3-dehydroquinate = 3-dehydroshikimate + H2O [RHEA:21096]
Step 5 of 7: shikimate kinase (EC 2.7.1.71). Genes: aroK (SAMN05216508_103118, A0A1I7FSA0), aroK (SAMN05216508_1076, A0A1I7GHM5)
  shikimate + ATP = 3-phosphoshikimate + ADP + H(+) [RHEA:13121]
Step 6 of 7: 3-phosphoshikimate 1-carboxyvinyltransferase (EC 2.5.1.19). Genes: aroA (SAMN05216508_10558, A0A1I7G8D9)
  3-phosphoshikimate + phosphoenolpyruvate = 5-O-(1-carboxyvinyl)-3-phosphoshikimate + phosphate [RHEA:21256]
Step 7 of 7: chorismate synthase (EC 4.2.3.5). Genes: aroC (SAMN05216508_10557, A0A1I7G8G6)
  5-O-(1-carboxyvinyl)-3-phosphoshikimate = chorismate + phosphate [RHEA:21020]
